Protoheme biosynthesis in Trichophyton verrucosum HKI 0517

Class: Porphyrin-containing compound metabolism. Proteins placed by automatic annotation (unreviewed entries).

Sub-pathway: protoheme from protoporphyrin-IX
Step 1 of 1: protoporphyrin ferrochelatase (EC 4.98.1.1). Genes: TRV_00317 (D4CZS5)
  heme b + 2 H(+) = protoporphyrin IX + Fe(2+) [RHEA:22584]
